Cofactor biosyntheses

Organism: Oryza meyeriana var. granulata
Source: Plant Reactome R-OGR-2867929

Inferred computationally, by protein orthology, from the curated rice pathway; names of forms and residue numbers follow that pathway's proteins.

Part of: Metabolism and regulation
Child pathways:
- Ascorbate biosynthesis
- Biotin biosynthesis II
- Chlorophyll a biosynthesis I
- Chlorophyll a biosynthesis II
- Chlorophyll cycle
- Flavin biosynthesis
- Folate polyglutamylation I
- Folate polyglutamylation II
- Gamma-glutamyl cycle
- Glutathione biosynthesis
- Glutathione redox reactions I
- Glutathione redox reactions II
- Methylerythritol phosphate pathway
- NAD biosynthesis I (from aspartate)
- Pantothenate and coenzyme A biosynthesis III
- Pantothenate biosynthesis I
- Pantothenate biosynthesis II
- Phylloquinone biosynthesis
- Pyridoxal 5'-phosphate biosynthesis
- Pyridoxal 5'-phosphate salvage pathway
- Pyridoxamine anabolism
- Tetrahydrofolate biosynthesis I
- Tetrahydrofolate biosynthesis II
- Tetrapyrrole biosynthesis I
- Thiamine biosynthesis
- Vitamin E biosynthesis

Participating genes (sub-pathways included) (537): GrLcomp100074_c0_seq1, GrLcomp100114_c0_seq1, GrLcomp100114_c0_seq2, GrLcomp100114_c0_seq3, GrLcomp100114_c0_seq4, GrLcomp100114_c0_seq5, GrLcomp100538_c0_seq1, GrLcomp100538_c0_seq2, GrLcomp100543_c0_seq1, GrLcomp101057_c0_seq1, GrLcomp101057_c0_seq2, GrLcomp101057_c0_seq3, GrLcomp101057_c0_seq4, GrLcomp101057_c0_seq5, GrLcomp101057_c0_seq6, GrLcomp101057_c0_seq7, GrLcomp101057_c0_seq8, GrLcomp101057_c0_seq9, GrLcomp101103_c0_seq1, GrLcomp101103_c0_seq2, GrLcomp101103_c0_seq3, GrLcomp101103_c0_seq4, GrLcomp101103_c0_seq6, GrLcomp101103_c0_seq8, GrLcomp101391_c0_seq1, GrLcomp101391_c0_seq2, GrLcomp101391_c0_seq5, GrLcomp101391_c0_seq6, GrLcomp101394_c0_seq1, GrLcomp102064_c0_seq1, GrLcomp102064_c0_seq2, GrLcomp102064_c0_seq3, GrLcomp102064_c0_seq4, GrLcomp102139_c0_seq1, GrLcomp102143_c0_seq1, GrLcomp102143_c0_seq2, GrLcomp102143_c0_seq3, GrLcomp102143_c0_seq4, GrLcomp102533_c1_seq1, GrLcomp102750_c0_seq1, GrLcomp102750_c0_seq2, GrLcomp102896_c0_seq1, GrLcomp103610_c0_seq1, GrLcomp103610_c0_seq2, GrLcomp103610_c0_seq3, GrLcomp103683_c0_seq10, GrLcomp103683_c0_seq14, GrLcomp103683_c0_seq16, GrLcomp103683_c0_seq17, GrLcomp103683_c0_seq18, GrLcomp103683_c0_seq19, GrLcomp103683_c0_seq2, GrLcomp103683_c0_seq20, GrLcomp103683_c0_seq4, GrLcomp103683_c0_seq7, GrLcomp103683_c0_seq8, GrLcomp103683_c0_seq9, GrLcomp104805_c0_seq11, GrLcomp104805_c0_seq13, GrLcomp104805_c0_seq14, GrLcomp104805_c0_seq15, GrLcomp104805_c0_seq16, GrLcomp104805_c0_seq18, GrLcomp104805_c0_seq19, GrLcomp104805_c0_seq2, GrLcomp104805_c0_seq21, GrLcomp104805_c0_seq22, GrLcomp104805_c0_seq23, GrLcomp104805_c0_seq25, GrLcomp104805_c0_seq26, GrLcomp104805_c0_seq27, GrLcomp104805_c0_seq28, GrLcomp104805_c0_seq29, GrLcomp104805_c0_seq30, GrLcomp104805_c0_seq4, GrLcomp105284_c0_seq1, GrLcomp105284_c0_seq2, GrLcomp105284_c0_seq3, GrLcomp105284_c0_seq4, GrLcomp105284_c0_seq5, GrLcomp105284_c0_seq6, GrLcomp105284_c0_seq7, GrLcomp105284_c0_seq8, GrLcomp105515_c1_seq10, GrLcomp105515_c1_seq11, GrLcomp105515_c1_seq12, GrLcomp105515_c1_seq13, GrLcomp105515_c1_seq15, GrLcomp105515_c1_seq16, GrLcomp105515_c1_seq17, GrLcomp105515_c1_seq2, GrLcomp105515_c1_seq23, GrLcomp105515_c1_seq24, GrLcomp105515_c1_seq4, GrLcomp105515_c1_seq5, GrLcomp105515_c1_seq6, GrLcomp105515_c1_seq9, GrLcomp105590_c0_seq1, GrLcomp105590_c0_seq3, GrLcomp105852_c0_seq1, GrLcomp106195_c0_seq1, GrLcomp106195_c0_seq2, GrLcomp106281_c0_seq3, GrLcomp106281_c0_seq4, GrLcomp106687_c0_seq1, GrLcomp106687_c0_seq2, GrLcomp106758_c0_seq1, GrLcomp106758_c0_seq2, GrLcomp106758_c0_seq3, GrLcomp106758_c0_seq4, GrLcomp106901_c0_seq1, GrLcomp106901_c0_seq2, GrLcomp106901_c0_seq5, GrLcomp106901_c0_seq6, GrLcomp106931_c0_seq1, GrLcomp106969_c0_seq1, GrLcomp106969_c0_seq10, GrLcomp106969_c0_seq11, GrLcomp106969_c0_seq12, GrLcomp106969_c0_seq15, GrLcomp106969_c0_seq16, GrLcomp106969_c0_seq17, GrLcomp106969_c0_seq2, GrLcomp106969_c0_seq3, GrLcomp106969_c0_seq4, GrLcomp106969_c0_seq5, GrLcomp106969_c0_seq6, GrLcomp106969_c0_seq7, GrLcomp106969_c0_seq8, GrLcomp106969_c0_seq9, GrLcomp107055_c1_seq1, GrLcomp107055_c1_seq2, GrLcomp107055_c1_seq3, GrLcomp107055_c1_seq4, GrLcomp107061_c0_seq1, GrLcomp107233_c0_seq2, GrLcomp107233_c0_seq4, GrLcomp107233_c0_seq5, GrLcomp107233_c0_seq6, GrLcomp107233_c0_seq7, GrLcomp107233_c0_seq8, GrLcomp107233_c0_seq9, GrLcomp107450_c0_seq1, GrLcomp107450_c0_seq10, GrLcomp107450_c0_seq11, GrLcomp107450_c0_seq12, GrLcomp107450_c0_seq13, GrLcomp107450_c0_seq14, GrLcomp107450_c0_seq15, GrLcomp107450_c0_seq16, GrLcomp107450_c0_seq19, GrLcomp107450_c0_seq2, GrLcomp107450_c0_seq21, GrLcomp107450_c0_seq3, GrLcomp107450_c0_seq4, GrLcomp107450_c0_seq5, GrLcomp107450_c0_seq6, GrLcomp107450_c0_seq7, GrLcomp107450_c0_seq8, GrLcomp107450_c0_seq9, GrLcomp107490_c1_seq1, GrLcomp107490_c1_seq2, GrLcomp107540_c0_seq1, GrLcomp107540_c0_seq2, GrLcomp107583_c0_seq8, GrLcomp107852_c0_seq1, GrLcomp107852_c0_seq2, GrLcomp107852_c0_seq3, GrLcomp107852_c0_seq6, GrLcomp107852_c0_seq7, GrLcomp107863_c0_seq1, GrLcomp107863_c0_seq10, GrLcomp107863_c0_seq11, GrLcomp107863_c0_seq12, GrLcomp107863_c0_seq13, GrLcomp107863_c0_seq14, GrLcomp107863_c0_seq15, GrLcomp107863_c0_seq16, GrLcomp107863_c0_seq17, GrLcomp107863_c0_seq2, GrLcomp107863_c0_seq3, GrLcomp107863_c0_seq4, GrLcomp107863_c0_seq5, GrLcomp107863_c0_seq6, GrLcomp107863_c0_seq7, GrLcomp107863_c0_seq8, GrLcomp107863_c0_seq9, GrLcomp108034_c0_seq1, GrLcomp108049_c0_seq1, GrLcomp108220_c0_seq1, GrLcomp108220_c0_seq10, GrLcomp108220_c0_seq2, GrLcomp108220_c0_seq3, GrLcomp108220_c0_seq4, GrLcomp108220_c0_seq7, GrLcomp108220_c0_seq8, GrLcomp108220_c0_seq9, GrLcomp108247_c0_seq1, GrLcomp108247_c0_seq2, GrLcomp108340_c0_seq3, GrLcomp108340_c0_seq4, GrLcomp108378_c0_seq13, GrLcomp108378_c0_seq17, GrLcomp108378_c0_seq21, GrLcomp108378_c0_seq24, GrLcomp108378_c0_seq25, GrLcomp108378_c0_seq9, GrLcomp108498_c0_seq3, GrLcomp108498_c0_seq6, GrLcomp108694_c0_seq1, GrLcomp108710_c1_seq1, GrLcomp108710_c1_seq2, GrLcomp108710_c1_seq3, GrLcomp108710_c1_seq4, GrLcomp108710_c1_seq5, GrLcomp108710_c1_seq6, GrLcomp108710_c1_seq7, GrLcomp108710_c1_seq8, GrLcomp108710_c1_seq9, GrLcomp108996_c0_seq1, GrLcomp109038_c0_seq1, GrLcomp109038_c0_seq2, GrLcomp109038_c0_seq3, GrLcomp109038_c0_seq4, GrLcomp109038_c0_seq5, GrLcomp109038_c0_seq6, GrLcomp109046_c0_seq10, GrLcomp109046_c0_seq12, GrLcomp109046_c0_seq13, GrLcomp109046_c0_seq16, GrLcomp109046_c0_seq17, GrLcomp109046_c0_seq18, GrLcomp109046_c0_seq19, GrLcomp109046_c0_seq2, GrLcomp109046_c0_seq20, GrLcomp109046_c0_seq21, GrLcomp109046_c0_seq22, GrLcomp109046_c0_seq23, GrLcomp109046_c0_seq6, GrLcomp109046_c0_seq7, GrLcomp109046_c0_seq8, GrLcomp109198_c0_seq1, GrLcomp109198_c0_seq2, GrLcomp109203_c0_seq1, GrLcomp109203_c0_seq2, GrLcomp109546_c0_seq5, GrLcomp109546_c0_seq6, GrLcomp109546_c0_seq7, GrLcomp109607_c0_seq1, GrLcomp109607_c0_seq2, GrLcomp109607_c0_seq3, GrLcomp109607_c0_seq4, GrLcomp109607_c0_seq7, GrLcomp109647_c0_seq1, GrLcomp109647_c0_seq2, GrLcomp109723_c1_seq1, GrLcomp109723_c1_seq10, GrLcomp109723_c1_seq13, GrLcomp109723_c1_seq16, GrLcomp109723_c1_seq2, GrLcomp109723_c1_seq23, GrLcomp109723_c1_seq24, GrLcomp109723_c1_seq26, GrLcomp109723_c1_seq29, GrLcomp109723_c1_seq3, GrLcomp109723_c1_seq33, GrLcomp109723_c1_seq37, GrLcomp109723_c1_seq38, GrLcomp109723_c1_seq4, GrLcomp109723_c1_seq40, GrLcomp109723_c1_seq41, GrLcomp109723_c1_seq6, GrLcomp109723_c1_seq7, GrLcomp109727_c1_seq19, GrLcomp109727_c1_seq34, GrLcomp109906_c0_seq10, GrLcomp109906_c0_seq11, GrLcomp109906_c0_seq12, GrLcomp109906_c0_seq7, GrLcomp109906_c0_seq8, GrLcomp109906_c0_seq9, GrLcomp109911_c0_seq12, GrLcomp109911_c0_seq13, GrLcomp109911_c0_seq14, GrLcomp109911_c0_seq15, GrLcomp109911_c0_seq16, GrLcomp109911_c0_seq18, GrLcomp111211_c0_seq1, GrLcomp111289_c0_seq1, GrLcomp112331_c0_seq1, GrLcomp113300_c0_seq1, GrLcomp113617_c0_seq1, GrLcomp113934_c0_seq1, GrLcomp114202_c0_seq1, GrLcomp114936_c0_seq1, GrLcomp115800_c0_seq1, GrLcomp120981_c0_seq1, GrLcomp123731_c0_seq1, GrLcomp1705916_c0_seq1, GrLcomp2026826_c0_seq1, GrLcomp213047_c0_seq1, GrLcomp23786_c0_seq1, GrLcomp2610876_c0_seq1, GrLcomp29436_c0_seq1, GrLcomp29509_c0_seq1, GrLcomp29915_c0_seq1, GrLcomp30188_c0_seq1, GrLcomp30272_c0_seq1, GrLcomp30394_c0_seq1, GrLcomp30641_c0_seq1, GrLcomp32952_c0_seq1, GrLcomp33343_c0_seq1, GrLcomp33897_c0_seq1, GrLcomp35313_c0_seq1, GrLcomp36333_c0_seq1, GrLcomp41326_c0_seq1, GrLcomp5325530_c0_seq1, GrLcomp53427_c0_seq1, GrLcomp53958_c0_seq1, GrLcomp53958_c0_seq2, GrLcomp55607_c0_seq1, GrLcomp57247_c0_seq1, GrLcomp58049_c0_seq1, GrLcomp58238_c0_seq1, GrLcomp58393_c0_seq1, GrLcomp58471_c0_seq1, GrLcomp58471_c0_seq2, GrLcomp59414_c0_seq1, GrLcomp59443_c0_seq1, GrLcomp59579_c0_seq1, GrLcomp59615_c0_seq1, GrLcomp59924_c0_seq1, GrLcomp59924_c0_seq2, GrLcomp60091_c0_seq1, GrLcomp60108_c0_seq1, GrLcomp60236_c0_seq1, GrLcomp60799_c0_seq1, GrLcomp61000_c0_seq1, GrLcomp61180_c0_seq1, GrLcomp62489_c0_seq1, GrLcomp62647_c0_seq1, GrLcomp62688_c0_seq1, GrLcomp62688_c0_seq2, GrLcomp66271_c0_seq1, GrLcomp66630_c0_seq1, GrLcomp66630_c0_seq2, GrLcomp66882_c0_seq1, GrLcomp68492_c0_seq1, GrLcomp70659_c0_seq1, GrLcomp74031_c0_seq1, GrLcomp74031_c0_seq2, GrLcomp74053_c0_seq1, GrLcomp75779_c0_seq1, GrLcomp75969_c0_seq1, GrLcomp76067_c0_seq1, GrLcomp76067_c0_seq2, GrLcomp76163_c0_seq1, GrLcomp76163_c0_seq2, GrLcomp76823_c0_seq1, GrLcomp76823_c0_seq2, GrLcomp76937_c0_seq1, GrLcomp77242_c0_seq1, GrLcomp77242_c0_seq2, GrLcomp77375_c0_seq1, GrLcomp77446_c0_seq1, GrLcomp77520_c0_seq1, GrLcomp77537_c0_seq1, GrLcomp77537_c0_seq2, GrLcomp77648_c0_seq1, GrLcomp77922_c0_seq1, GrLcomp78086_c0_seq1, GrLcomp78425_c0_seq1, GrLcomp78607_c0_seq1, GrLcomp78708_c0_seq1, GrLcomp78708_c0_seq2, GrLcomp79469_c0_seq1, GrLcomp79769_c0_seq1, GrLcomp81256_c0_seq1, GrLcomp81268_c0_seq1, GrLcomp81280_c0_seq1, GrLcomp81400_c0_seq1, GrLcomp81524_c0_seq1, GrLcomp82343_c0_seq1, GrLcomp82542_c0_seq1, GrLcomp82565_c0_seq1, GrLcomp82794_c0_seq1, GrLcomp83464_c1_seq1, GrLcomp83576_c0_seq1, GrLcomp83576_c0_seq2, GrLcomp83880_c0_seq1, GrLcomp84375_c0_seq1, GrLcomp85698_c0_seq1, GrLcomp85698_c0_seq2, GrLcomp85895_c0_seq1, GrLcomp86128_c0_seq1, GrLcomp86128_c1_seq1, GrLcomp86128_c1_seq2, GrLcomp86358_c0_seq1, GrLcomp86873_c0_seq1, GrLcomp86873_c0_seq2, GrLcomp87106_c0_seq1, GrLcomp87106_c0_seq3, GrLcomp87775_c0_seq1, GrLcomp87775_c0_seq2, GrLcomp87798_c0_seq1, GrLcomp88025_c0_seq1, GrLcomp88025_c0_seq2, GrLcomp88199_c0_seq1, GrLcomp88199_c0_seq2, GrLcomp88587_c0_seq1, GrLcomp88672_c0_seq1, GrLcomp88679_c0_seq1, GrLcomp88680_c0_seq2, GrLcomp88680_c0_seq3, GrLcomp88680_c0_seq4, GrLcomp88904_c0_seq1, GrLcomp89120_c0_seq1, GrLcomp89120_c0_seq2, GrLcomp89120_c0_seq3, GrLcomp89722_c0_seq2, GrLcomp90006_c0_seq1, GrLcomp90174_c0_seq1, GrLcomp90174_c0_seq2, GrLcomp90174_c0_seq3, GrLcomp90392_c0_seq1, GrLcomp90392_c0_seq2, GrLcomp90408_c0_seq1, GrLcomp90408_c0_seq2, GrLcomp90427_c0_seq1, GrLcomp90909_c0_seq1, GrLcomp91177_c0_seq1, GrLcomp91177_c0_seq2, GrLcomp91177_c0_seq3, GrLcomp91232_c0_seq1, GrLcomp91232_c0_seq2, GrLcomp91363_c0_seq1, GrLcomp91426_c0_seq2, GrLcomp91707_c0_seq1, GrLcomp91707_c0_seq2, GrLcomp91805_c0_seq1, GrLcomp91817_c0_seq1, GrLcomp91817_c0_seq2, GrLcomp92153_c0_seq1, GrLcomp92153_c0_seq2, GrLcomp92153_c0_seq3, GrLcomp92153_c0_seq4, GrLcomp92153_c0_seq5, GrLcomp92153_c0_seq7, GrLcomp92153_c0_seq8, GrLcomp92637_c0_seq1, GrLcomp92712_c0_seq1, GrLcomp92712_c0_seq2, GrLcomp92712_c0_seq3, GrLcomp92768_c0_seq1, GrLcomp92768_c0_seq2, GrLcomp93242_c0_seq1, GrLcomp93700_c0_seq1, GrLcomp93700_c0_seq2, GrLcomp93929_c0_seq1, GrLcomp93929_c1_seq1, GrLcomp94949_c1_seq1, GrLcomp94949_c1_seq2, GrLcomp95097_c0_seq1, GrLcomp95112_c0_seq1, GrLcomp95116_c0_seq1, GrLcomp95116_c0_seq2, GrLcomp95236_c0_seq1, GrLcomp95279_c0_seq1, GrLcomp95279_c0_seq2, GrLcomp95279_c0_seq3, GrLcomp95501_c0_seq1, GrLcomp95501_c0_seq2, GrLcomp95766_c0_seq1, GrLcomp95766_c0_seq2, GrLcomp95873_c0_seq1, GrLcomp95873_c0_seq2, GrLcomp95941_c0_seq1, GrLcomp95941_c0_seq10, GrLcomp95941_c0_seq11, GrLcomp95941_c0_seq12, GrLcomp95941_c0_seq13, GrLcomp95941_c0_seq14, GrLcomp95941_c0_seq15, GrLcomp95941_c0_seq16, GrLcomp95941_c0_seq17, GrLcomp95941_c0_seq18, GrLcomp95941_c0_seq2, GrLcomp95941_c0_seq3, GrLcomp95941_c0_seq4, GrLcomp95941_c0_seq5, GrLcomp95941_c0_seq6, GrLcomp95941_c0_seq7, GrLcomp95941_c0_seq8, GrLcomp95941_c0_seq9, GrLcomp96770_c0_seq1, GrLcomp97016_c0_seq1, GrLcomp97126_c0_seq4, GrLcomp97126_c0_seq5, GrLcomp97129_c0_seq1, GrLcomp97129_c0_seq10, GrLcomp97129_c0_seq11, GrLcomp97129_c0_seq12, GrLcomp97129_c0_seq13, GrLcomp97129_c0_seq3, GrLcomp97129_c0_seq4, GrLcomp97129_c0_seq5, GrLcomp97129_c0_seq6, GrLcomp97129_c0_seq8, GrLcomp97129_c0_seq9, GrLcomp971789_c0_seq1, GrLcomp97263_c0_seq1, GrLcomp97263_c0_seq2, GrLcomp97441_c0_seq1, GrLcomp97524_c0_seq1, GrLcomp97612_c0_seq1, GrLcomp97840_c0_seq1, GrLcomp97840_c0_seq2, GrLcomp97840_c0_seq3, GrLcomp97847_c0_seq1, GrLcomp97847_c0_seq2, GrLcomp97847_c0_seq3, GrLcomp97847_c0_seq4, GrLcomp98005_c0_seq1, GrLcomp98005_c0_seq2, GrLcomp98005_c0_seq3, GrLcomp98005_c0_seq4, GrLcomp98005_c0_seq5, GrLcomp98005_c0_seq6, GrLcomp98117_c0_seq1, GrLcomp98145_c0_seq1, GrLcomp98311_c0_seq1, GrLcomp98311_c0_seq2, GrLcomp98344_c0_seq1, GrLcomp98344_c0_seq2, GrLcomp98344_c0_seq3, GrLcomp98874_c0_seq1, GrLcomp99449_c0_seq1